MapMan bin: Carbohydrate metabolism > starch metabolism > granule initiation
Species: Gossypium hirsutum
Database: MapMan bin assignment (PLAZA 5.0)
Identifier: 3.2.1
Parent bin: Carbohydrate metabolism > starch metabolism
Child terms with annotated genes: Carbohydrate metabolism > starch metabolism > granule initiation > initiation factor (PTST2) (2); Carbohydrate metabolism > starch metabolism > granule initiation > initiation factor (PTST3) (2); Carbohydrate metabolism > starch metabolism > granule initiation > initiation factor (MRC/PII1) (2); Carbohydrate metabolism > starch metabolism > granule initiation > initiation factor (MFP1) (4)

Carbohydrate metabolism > starch metabolism > granule initiation > initiation factor (PTST2) (2):
- Gohir.D02G169300
- Gohir.A03G146000

Carbohydrate metabolism > starch metabolism > granule initiation > initiation factor (PTST3) (2):
Gohir.A01G213200 Gohir.D01G204200

Carbohydrate metabolism > starch metabolism > granule initiation > initiation factor (MRC/PII1) (2):
- Gohir.A07G028900
- Gohir.D07G032900

Carbohydrate metabolism > starch metabolism > granule initiation > initiation factor (MFP1) (4):
Gohir.A09G083200, Gohir.D09G083200, Gohir.D05G129000, Gohir.A05G129515
